One subsystem of EMBL GEMs Janibacter corallicola NBRC 107790, a genome-scale metabolic model of Janibacter corallicola NBRC 107790: 5 reactions and 7 genes.
The model file names no subsystems; reactions are grouped by the subsystem or pathway that their identifiers have in BiGG, VMH, KEGG or MetaCyc, so a group may be only a fragment of its pathway.

1. FRD5, EC 1.3.99.1
   Fumarate + Menaquinol 6 -> Succinate + Menaquinone 6  (cytosol)

2. 2-oxoglutarate synthase (rev), EC 1.2.7.3
   2-Oxoglutarate + Coenzyme A + H+ + Oxidized ferredoxin -> CO2 + Succinyl-CoA + Reduced ferredoxin  (cytosol)

3. Pyruvate carboxylase, EC 6.4.1.1
   ATP + Bicarbonate + Pyruvate -> ADP + H+ + Oxaloacetate + Phosphate  (cytosol)
   Genes: WP_068250114.1 or WP_068254109.1 or WP_068254174.1 or WP_084342866.1

4. Pyruvate dehydrogenase (dihydrolipoamide dehydrogenase) reversible, EC 1.8.1.4
   Nicotinamide adenine dinucleotide + Dihydrolipoamide -> H+ + Nicotinamide adenine dinucleotide - reduced + Lipoamide  (cytosol)
   Genes: WP_068256726.1 or (WP_068250617.1 and WP_068253302.1)

5. Oxoglutarate dehydrogenase (lipoamide), EC 1.2.4.2
   2-Oxoglutarate + H+ + Lipoamide <-> CO2 + S Succinyldihydrolipoamide  (cytosol)

Genes: WP_068250114.1, WP_068254109.1, WP_068254174.1, WP_084342866.1, WP_068256726.1, WP_068250617.1, WP_068253302.1

Subsystem: TCA cycle